Coenzyme F420 biosynthesis in Streptomyces caeruleatus

Class: Cofactor biosynthesis. Proteins placed by automatic annotation (unreviewed entries).

Member: 2-phospho-L-lactate transferase (EC 2.7.8.28). Genes: fbiA (AQJ67_28005, A0A101TTI7)
  enolpyruvoyl-2-diphospho-5'-guanosine + 7,8-didemethyl-8-hydroxy-5-deazariboflavin = dehydro coenzyme F420-0 + GMP + H(+) [RHEA:27510]
Member: phosphoenolpyruvate guanylyltransferase (EC 2.7.7.105). Genes: fbiD (AQJ67_34040, A0A101TPU2)
  phosphoenolpyruvate + GTP + H(+) = enolpyruvoyl-2-diphospho-5'-guanosine + diphosphate [RHEA:30519]
Member: coenzyme F420-0:L-glutamate ligase (EC 6.3.2.31); coenzyme F420-1:gamma-L-glutamate ligase (EC 6.3.2.34); dehydro coenzyme F420 reductase (EC 1.3.8.17). Genes: fbiB (AQJ67_28010, A0A124I845)
  oxidized coenzyme F420-0 + GTP + L-glutamate = oxidized coenzyme F420-1 + GDP + phosphate + H(+) [RHEA:30555]
  oxidized coenzyme F420-1 + GTP + L-glutamate = oxidized coenzyme F420-2 + GDP + phosphate + H(+) [RHEA:30523]
  oxidized coenzyme F420-0 + FMN + H(+) = dehydro coenzyme F420-0 + FMNH2 [RHEA:60360]
